Valine, leucine and isoleucine degradation - Blastococcus sp. PRF04-17
KEGG pathway blap00280
Organism: Blastococcus sp. PRF04-17 (Prokaryotes > Bacteria > Actinomycetota > Blastococcus)
Derived from the reference map by orthology, which does not show that the pathway is active here.
Class: Metabolism > Amino acid metabolism

[Leucine degradation, leucine => acetoacetate + acetyl-CoA (module M00036, partly present)]
(1) L-Leucine <=> 4-Methyl-2-oxopentanoate. L-Leucine + 2-Oxoglutarate <=> 4-Methyl-2-oxopentanoate + L-Glutamate (R01090, EC 2.6.1.42). Catalysed by branched-chain amino acid aminotransferase: MVA48_22080.
(2) 4-Methyl-2-oxopentanoate + Enzyme N6-(lipoyl)lysine => [Dihydrolipoyllysine-residue (2-methylpropanoyl)transferase] S-(3-methylbutanoyl)dihydrolipoyllysine. 4-Methyl-2-oxopentanoate + Thiamin diphosphate <=> 3-Methyl-1-hydroxybutyl-ThPP + CO2 (R07601, EC 1.2.4.4). Catalysed by 2-oxoisovalerate dehydrogenase E1 component subunit alpha: pdhA (MVA48_17465); 2-oxoisovalerate dehydrogenase E1 component subunit beta: MVA48_17470. Then: 3-Methyl-1-hydroxybutyl-ThPP + Enzyme N6-(lipoyl)lysine <=> [Dihydrolipoyllysine-residue (2-methylpropanoyl)transferase] S-(3-methylbutanoyl)dihydrolipoyllysine + Thiamin diphosphate (R07602, EC 1.2.4.4). Catalysed by 2-oxoisovalerate dehydrogenase E1 component subunit alpha: pdhA; 2-oxoisovalerate dehydrogenase E1 component subunit beta: MVA48_17470.
(3) [Dihydrolipoyllysine-residue (2-methylpropanoyl)transferase] S-(3-methylbutanoyl)dihydrolipoyllysine => 3-Methylbutanoyl-CoA + Enzyme N6-(dihydrolipoyl)lysine. 3-Methylbutanoyl-CoA + Enzyme N6-(dihydrolipoyl)lysine <=> CoA + [Dihydrolipoyllysine-residue (2-methylpropanoyl)transferase] S-(3-methylbutanoyl)dihydrolipoyllysine (R04097, EC 2.3.1.168). Catalysed by 2-oxoisovalerate dehydrogenase E2 component (dihydrolipoyl transacylase): MVA48_17475.
(4) Enzyme N6-(dihydrolipoyl)lysine => Enzyme N6-(lipoyl)lysine. Enzyme N6-(dihydrolipoyl)lysine + NAD+ <=> Enzyme N6-(lipoyl)lysine + NADH + H+ (R07618, EC 1.8.1.4). Catalysed by dihydrolipoyl dehydrogenase: lpdA (MVA48_06605).
(5) From the product of step 3: 3-Methylbutanoyl-CoA => 3-Methylcrotonyl-CoA. 3-Methylbutanoyl-CoA + FAD <=> 3-Methylcrotonyl-CoA + FADH2 (R04095, EC 1.3.8.7). Catalysed by acyl-CoA dehydrogenase: MVA48_00090, MVA48_04325, MVA48_07635, MVA48_07640, MVA48_09145, MVA48_16915, MVA48_23135.
(6) 3-Methylcrotonyl-CoA => 3-Methylglutaconyl-CoA. ATP + 3-Methylcrotonyl-CoA + HCO3- <=> ADP + Orthophosphate + 3-Methylglutaconyl-CoA (R04138, EC 6.4.1.4). Catalysed by 3-methylcrotonyl-CoA carboxylase alpha subunit: MVA48_08955; 3-methylcrotonyl-CoA carboxylase beta subunit: MVA48_08960.
(7) 3-Methylglutaconyl-CoA <=> (S)-3-Hydroxy-3-methylglutaryl-CoA. Reaction R02085. No gene is listed for this step.
(8) (S)-3-Hydroxy-3-methylglutaryl-CoA => Acetoacetate. (S)-3-Hydroxy-3-methylglutaryl-CoA <=> Acetyl-CoA + Acetoacetate (R01360, EC 4.1.3.4). Catalysed by hydroxymethylglutaryl-CoA lyase: MVA48_16645.

[Propanoyl-CoA metabolism, propanoyl-CoA => succinyl-CoA (module M00741, partly present)]
(1) Propanoyl-CoA => (S)-Methylmalonyl-CoA. ATP + Propanoyl-CoA + HCO3- <=> ADP + Orthophosphate + (S)-Methylmalonyl-CoA (R01859, EC 6.4.1.3). Catalysed by acetyl-CoA/propionyl-CoA/long-chain acyl-CoA carboxylase, biotin carboxylase, biotin carboxyl carrier protein: MVA48_19870; propionyl-CoA/long-chain acyl-CoA carboxylase carboxyl transferase subunit: MVA48_19885.
(2) (S)-Methylmalonyl-CoA <=> (R)-Methylmalonyl-CoA. (R)-Methylmalonyl-CoA <=> (S)-Methylmalonyl-CoA (R02765, EC 5.1.99.1). Catalysed by methylmalonyl-CoA/ethylmalonyl-CoA epimerase: mce (MVA48_21170).
(3) (R)-Methylmalonyl-CoA <=> Succinyl-CoA (R00833, EC 5.4.99.2). Catalysed by methylmalonyl-CoA mutase: MVA48_19820, scpA (MVA48_19825).

[Further reactions]
* 3-Methyl-2-oxobutanoic acid + Thiamin diphosphate => 2-Methyl-1-hydroxypropyl-ThPP. 3-Methyl-2-oxobutanoic acid + Thiamin diphosphate <=> 2-Methyl-1-hydroxypropyl-ThPP + CO2 (R07599, EC 1.2.4.4). Catalysed by 2-oxoisovalerate dehydrogenase E1 component subunit alpha: pdhA; 2-oxoisovalerate dehydrogenase E1 component subunit beta: MVA48_17470.
* 2-Methyl-1-hydroxypropyl-ThPP + Enzyme N6-(lipoyl)lysine <=> [Dihydrolipoyllysine-residue (2-methylpropanoyl)transferase] S-(2-methylpropanoyl)dihydrolipoyllysine + Thiamin diphosphate (R07600, EC 1.2.4.4). Catalysed by 2-oxoisovalerate dehydrogenase E1 component subunit alpha: pdhA; 2-oxoisovalerate dehydrogenase E1 component subunit beta: MVA48_17470.
* (S)-3-Methyl-2-oxopentanoic acid + Thiamin diphosphate => 2-Methyl-1-hydroxybutyl-ThPP. (S)-3-Methyl-2-oxopentanoic acid + Thiamin diphosphate <=> 2-Methyl-1-hydroxybutyl-ThPP + CO2 (R07603, EC 1.2.4.4). Catalysed by 2-oxoisovalerate dehydrogenase E1 component subunit alpha: pdhA; 2-oxoisovalerate dehydrogenase E1 component subunit beta: MVA48_17470.
* Enzyme N6-(lipoyl)lysine + 2-Methyl-1-hydroxybutyl-ThPP => [Dihydrolipoyllysine-residue (2-methylpropanoyl)transferase] S-(2-methylbutanoyl)dihydrolipoyllysine + Thiamin diphosphate. 2-Methyl-1-hydroxybutyl-ThPP + Enzyme N6-(lipoyl)lysine <=> [Dihydrolipoyllysine-residue (2-methylpropanoyl)transferase] S-(2-methylbutanoyl)dihydrolipoyllysine + Thiamin diphosphate (R07604, EC 1.2.4.4). Catalysed by 2-oxoisovalerate dehydrogenase E1 component subunit alpha: pdhA; 2-oxoisovalerate dehydrogenase E1 component subunit beta: MVA48_17470.
* [Dihydrolipoyllysine-residue (2-methylpropanoyl)transferase] S-(2-methylbutanoyl)dihydrolipoyllysine => (S)-2-Methylbutanoyl-CoA + Enzyme N6-(dihydrolipoyl)lysine. (S)-2-Methylbutanoyl-CoA + Enzyme N6-(dihydrolipoyl)lysine <=> CoA + [Dihydrolipoyllysine-residue (2-methylpropanoyl)transferase] S-(2-methylbutanoyl)dihydrolipoyllysine (R03174, EC 2.3.1.168). Catalysed by 2-oxoisovalerate dehydrogenase E2 component (dihydrolipoyl transacylase): MVA48_17475.
* (S)-2-Methylbutanoyl-CoA => 2-Methylbut-2-enoyl-CoA. (S)-2-Methylbutanoyl-CoA + Acceptor <=> 2-Methylbut-2-enoyl-CoA + Reduced acceptor (R03172, EC 1.3.8.5, 1.3.8.7). Catalysed by acyl-CoA dehydrogenase: MVA48_00090, MVA48_04325, MVA48_07635, MVA48_07640, MVA48_09145, MVA48_16915, MVA48_23135; short-chain 2-methylacyl-CoA dehydrogenase: MVA48_08950.
* 2-Methylbut-2-enoyl-CoA => (2S,3S)-3-Hydroxy-2-methylbutanoyl-CoA. (2S,3S)-3-Hydroxy-2-methylbutanoyl-CoA <=> 2-Methylbut-2-enoyl-CoA + H2O (R04204, EC 4.2.1.17). Catalysed by enoyl-CoA hydratase: MVA48_00310; 3-hydroxyacyl-CoA dehydrogenase / enoyl-CoA hydratase / 3-hydroxybutyryl-CoA epimerase: MVA48_09155.
* (2S,3S)-3-Hydroxy-2-methylbutanoyl-CoA <=> 2-Methylacetoacetyl-CoA. (2S,3S)-3-Hydroxy-2-methylbutanoyl-CoA + NAD+ <=> 2-Methylacetoacetyl-CoA + NADH + H+ (R04203, EC 1.1.1.35). Catalysed by 3-hydroxyacyl-CoA dehydrogenase / enoyl-CoA hydratase / 3-hydroxybutyryl-CoA epimerase: MVA48_09155.
* 2-Methylacetoacetyl-CoA => Propanoyl-CoA + Acetyl-CoA. Propanoyl-CoA + Acetyl-CoA <=> CoA + 2-Methylacetoacetyl-CoA (R00927, EC 2.3.1.16). Catalysed by acetyl-CoA acyltransferase: MVA48_01315, MVA48_23195, MVA48_23285.
* Acetyl-CoA <=> Acetoacetyl-CoA. 2 Acetyl-CoA <=> CoA + Acetoacetyl-CoA (R00238, EC 2.3.1.16, 2.3.1.9). Catalysed by acetyl-CoA C-acetyltransferase: MVA48_00080, MVA48_09160, MVA48_09935, MVA48_11870, MVA48_14985, MVA48_21175, MVA48_22895; acetyl-CoA acyltransferase: MVA48_01315, MVA48_23195, MVA48_23285.
* [Dihydrolipoyllysine-residue (2-methylpropanoyl)transferase] S-(2-methylpropanoyl)dihydrolipoyllysine => 2-Methylpropanoyl-CoA + Enzyme N6-(dihydrolipoyl)lysine. 2-Methylpropanoyl-CoA + Enzyme N6-(dihydrolipoyl)lysine <=> CoA + [Dihydrolipoyllysine-residue (2-methylpropanoyl)transferase] S-(2-methylpropanoyl)dihydrolipoyllysine (R02662, EC 2.3.1.168). Catalysed by 2-oxoisovalerate dehydrogenase E2 component (dihydrolipoyl transacylase): MVA48_17475.
* 2-Methylpropanoyl-CoA => 2-Methylprop-2-enoyl-CoA. 2-Methylpropanoyl-CoA + Acceptor <=> 2-Methylprop-2-enoyl-CoA + Reduced acceptor (R02661, EC 1.3.8.5, 1.3.8.7). Catalysed by acyl-CoA dehydrogenase: MVA48_00090, MVA48_04325, MVA48_07635, MVA48_07640, MVA48_09145, MVA48_16915, MVA48_23135; short-chain 2-methylacyl-CoA dehydrogenase: MVA48_08950.
* 2-Methylprop-2-enoyl-CoA => (S)-3-Hydroxyisobutyryl-CoA. 2-Methylprop-2-enoyl-CoA + H2O <=> (S)-3-Hydroxyisobutyryl-CoA (R04224, EC 4.2.1.17). Catalysed by enoyl-CoA hydratase: MVA48_00310; 3-hydroxyacyl-CoA dehydrogenase / enoyl-CoA hydratase / 3-hydroxybutyryl-CoA epimerase: MVA48_09155.
* (S)-Methylmalonate semialdehyde => Methylmalonate. (S)-Methylmalonate semialdehyde + NAD+ + H2O <=> Methylmalonate + NADH + H+ (R03869, EC 1.2.1.3). Catalysed by aldehyde dehydrogenase (NAD+): MVA48_02435, MVA48_07670, MVA48_19720, MVA48_23065.
* 3-Methylcrotonyl-CoA <=> 3-Hydroxyisovaleryl-CoA. 3-Hydroxyisovaleryl-CoA <=> 3-Methylcrotonyl-CoA + H2O (R04137, EC 4.2.1.17). Catalysed by enoyl-CoA hydratase: MVA48_00310; 3-hydroxyacyl-CoA dehydrogenase / enoyl-CoA hydratase / 3-hydroxybutyryl-CoA epimerase: MVA48_09155.
* Acetoacetate => Acetoacetyl-CoA. ATP + Acetoacetate + CoA <=> AMP + Diphosphate + Acetoacetyl-CoA (R01357, EC 6.2.1.16). Catalysed by acetoacetyl-CoA synthetase: MVA48_17300.
* L-Valine <=> 3-Methyl-2-oxobutanoic acid. L-Valine + 2-Oxoglutarate <=> 3-Methyl-2-oxobutanoic acid + L-Glutamate (R01214, EC 2.6.1.42). Catalysed by branched-chain amino acid aminotransferase: MVA48_22080.
* L-Valine <=> 3-Methyl-2-oxobutanoic acid. L-Valine + H2O + NAD+ <=> 3-Methyl-2-oxobutanoic acid + Ammonia + NADH + H+ (R01434, EC 1.4.1.23). Catalysed by valine dehydrogenase (NAD+): MVA48_17935.
* L-Isoleucine <=> (S)-3-Methyl-2-oxopentanoic acid. L-Isoleucine + 2-Oxoglutarate <=> (S)-3-Methyl-2-oxopentanoic acid + L-Glutamate (R02199, EC 2.6.1.42). Catalysed by branched-chain amino acid aminotransferase: MVA48_22080.

[Other genes on the map]
* MVA48_02560: CoA transferase subunit
* MVA48_02555: CoA transferase subunit
